One subsystem of AGORA2 Collinsella aerofaciens ERR1022416, a genome-scale metabolic model of Collinsella aerofaciens ERR1022416, version 2.01: 3 reactions and 6 genes.

reaction | equation | compartment | EC | gene rule | PMID
2-Oxobutanoate formate lyase | 2-Oxobutanoate + CoA => Formate + Propanoyl-CoA | cytosol | 2.3.1.54 | ERR1022416.contigs.RAST.CDS.942 or ERR1022416.contigs.RAST.CDS.941 | -
Phosphate acetyltransferase | phosphate + Propanoyl-CoA => CoA + Propanoyl phosphate | cytosol | 2.3.1.8 | ERR1022416.contigs.RAST.CDS.1314 or ERR1022416.contigs.RAST.CDS.870 | -
Propionate kinase | ADP + Propanoyl phosphate <=> ATP + Propionate | cytosol | 2.7.2.1 | ERR1022416.contigs.RAST.CDS.868 or ERR1022416.contigs.RAST.CDS.869 | -

Genes: ERR1022416.contigs.RAST.CDS.942, ERR1022416.contigs.RAST.CDS.941, ERR1022416.contigs.RAST.CDS.868, ERR1022416.contigs.RAST.CDS.869, ERR1022416.contigs.RAST.CDS.1314, ERR1022416.contigs.RAST.CDS.870

Subsystem: Propanoate metabolism